Lipoic acid metabolism - Bdellovibrio bacteriopascens
KEGG pathway bdv00785
Organism: Bdellovibrio bacteriopascens (Prokaryotes > Bacteria > Bdellovibrionota > Bdellovibrio)
Projected from a reference pathway through KEGG orthologs, so not all of it need apply to this organism.
Only part of this genome's gene assignments is listed here.
Class: Metabolism > Metabolism of cofactors and vitamins

[Glycine cleavage system (module M00621, partly present)]
Step 1: Glycine + Lipoylprotein => [Protein]-S8-aminomethyldihydrolipoyllysine + CO2. Reaction R03425.
Step 2: [Protein]-S8-aminomethyldihydrolipoyllysine + Tetrahydrofolate <=> Dihydrolipoylprotein + 5,10-Methylenetetrahydrofolate + Ammonia (R04125, EC 2.1.2.10). Catalysed by glycine cleavage system T protein (aminomethyltransferase): gcvT (QJS83_06730).
Step 3: Dihydrolipoylprotein <=> Lipoylprotein. Dihydrolipoylprotein + NAD+ <=> Lipoylprotein + NADH + H+ (R03815, EC 1.8.1.4). Catalysed by dihydrolipoyl dehydrogenase: lpdA (QJS83_00285), lpdA (QJS83_06375).
Step 4: From the substrate of step 2: Glycine + Tetrahydrofolate => Ammonia + 5,10-Methylenetetrahydrofolate. Glycine + Tetrahydrofolate + NAD+ <=> 5,10-Methylenetetrahydrofolate + Ammonia + CO2 + NADH + H+ (R01221, EC 1.4.1.27). Catalysed by dihydrolipoyl dehydrogenase: lpdA; glycine cleavage system T protein (aminomethyltransferase): gcvT.

[Further reactions]
  Enzyme N6-(dihydrolipoyl)lysine <=> Enzyme N6-(lipoyl)lysine. Enzyme N6-(dihydrolipoyl)lysine + NAD+ <=> Enzyme N6-(lipoyl)lysine + NADH + H+ (R07618, EC 1.8.1.4). Catalysed by dihydrolipoyl dehydrogenase: lpdA.
